# Sulfur metabolism - Aeromonas bestiarum
KEGG pathway abes00920
Organism: Aeromonas bestiarum (Prokaryotes > Bacteria > other Gammaproteobacteria > Aeromonas)
The steps and any description are KEGG's general ones. This genome's genes are matched to them by orthology.
Class: Metabolism > Energy metabolism

Assimilatory sulfate reduction, sulfate => H2S (module M00176, complete in this genome)
(1) Sulfate <=> Adenylyl sulfate. ATP + Sulfate <=> Diphosphate + Adenylyl sulfate (R00529, EC 2.7.7.4). Catalysed by sulfate adenylyltransferase subunit 1: cysN (IU367_03645); sulfate adenylyltransferase subunit 2: cysD (IU367_03640).
(2) Adenylyl sulfate => 3'-Phosphoadenylyl sulfate. ATP + Adenylyl sulfate <=> ADP + 3'-Phosphoadenylyl sulfate (R00509, EC 2.7.1.25). Catalysed by adenylylsulfate kinase: cysC (IU367_03650).
(3) 3'-Phosphoadenylyl sulfate => Sulfite. Thioredoxin + 3'-Phosphoadenylyl sulfate <=> Thioredoxin disulfide + Sulfite + Adenosine 3',5'-bisphosphate (R02021, EC 1.8.4.8). Catalysed by phosphoadenosine phosphosulfate reductase: IU367_04520.
(4) Sulfite <=> Hydrogen sulfide. Hydrogen sulfide + 3 NADP+ + 3 H2O <=> Sulfite + 3 NADPH + 3 H+ (R00858, EC 1.8.1.2). Catalysed by sulfite reductase (NADPH) flavoprotein alpha-component: IU367_04530; sulfite reductase (NADPH) hemoprotein beta-component: cysI (IU367_04525).

Cysteine biosynthesis, serine => cysteine (module M00021, complete in this genome)
(1) L-Serine => O-Acetyl-L-serine. L-Serine + Acetyl-CoA <=> O-Acetyl-L-serine + CoA (R00586, EC 2.3.1.30). Catalysed by serine O-acetyltransferase: cysE (IU367_00600).
(2) O-Acetyl-L-serine + Hydrogen sulfide => L-Cysteine. O-Acetyl-L-serine + Hydrogen sulfide <=> L-Cysteine + Acetate (R00897, EC 2.5.1.47). Catalysed by cysteine synthase: cysK (IU367_06280).

Further reactions
* 3-(Methylthio)propanoate => 3-(Methylthio)propanoyl-CoA. ATP + 3-(Methylthio)propanoate + CoA <=> AMP + Diphosphate + 3-(Methylthio)propanoyl-CoA (R10820, EC 6.2.1.44). Catalysed by 3-(methylthio)propionyl---CoA ligase: IU367_11355.
* Hydrogen sulfide => Sulfur. Hydrogen sulfide + 2 Ferricytochrome c <=> Sulfur + 2 Ferrocytochrome c + 2 H+ (R09499, EC 1.8.2.3). Catalysed by cytochrome subunit of sulfide dehydrogenase: IU367_07860.
* 3'-Phosphoadenylyl sulfate => Adenylyl sulfate. 3'-Phosphoadenylyl sulfate + H2O <=> Adenylyl sulfate + Orthophosphate (R00508, EC 3.1.3.7). Catalysed by 3'(2'), 5'-bisphosphate nucleotidase: cysQ (IU367_02580), cysQ (IU367_17315).
* O-Succinyl-L-homoserine + Hydrogen sulfide => Succinate + L-Homocysteine. O-Succinyl-L-homoserine + Hydrogen sulfide <=> L-Homocysteine + Succinate (R01288, EC 2.5.1.48). Catalysed by cystathionine gamma-synthase: metB (IU367_02605).
* Thiosulfate => Sulfite. Thiosulfate + Cyanide ion <=> Sulfite + Thiocyanate (R01931, EC 2.8.1.1). Catalysed by thiosulfate sulfurtransferase: glpE (IU367_21460).
* L-Homoserine => O-Succinyl-L-homoserine. Succinyl-CoA + L-Homoserine <=> CoA + O-Succinyl-L-homoserine (R01777, EC 2.3.1.46). Catalysed by homoserine O-succinyltransferase/O-acetyltransferase: metA (IU367_02095).
* Taurine => Sulfite. Taurine + 2-Oxoglutarate + Oxygen <=> Sulfite + Aminoacetaldehyde + Succinate + CO2 (R05320, EC 1.14.11.17). Catalysed by taurine dioxygenase: tauD (IU367_06830).

Other genes on the map
* IU367_18720: sulfate ABC transporter substrate-binding protein [K23163]
* cysT (IU367_18710): sulfate ABC transporter permease subunit CysT [K02046]
* cysW (IU367_18705): sulfate ABC transporter permease subunit CysW [K02047]
* IU367_18700: sulfate ABC transporter ATP-binding protein [K02045; EC 7.3.2.3]
* tauA (IU367_06845): taurine ABC transporter substrate-binding protein [K15551]
* tauC (IU367_06835): taurine ABC transporter permease TauC [K15552]
* tauB (IU367_06840): taurine ABC transporter ATP-binding subunit [K10831; EC 7.6.2.7]

Modules complete in this genome
* Cysteine biosynthesis, serine => cysteine (M00021)
* Assimilatory sulfate reduction, sulfate => H2S (M00176)
